Organism: Sorghum bicolor
Source: MapMan bin assignment (PLAZA 5.0)

Genes assigned to this bin (37):
Sobic.010G247900, LOC8072997, LOC8055763, LOC8055564, LOC8062367, LOC8085897, LOC8072501, LOC8073456, LOC8079843, LOC8056513, LOC8062368, LOC8067516, Sobic.003G262000, LOC8085455, LOC8073379, LOC8061285, LOC8058569, LOC8073215, Sobic.007G001700, LOC8081367, LOC8076998, LOC8054248, LOC8062132, LOC110430547, LOC8074447,
LOC8057719, LOC8054913, LOC8070650, LOC8066233, LOC8061450, LOC8082331, LOC8062614, LOC8075578, LOC8064743, LOC8057615, LOC8064880, LOC8082471

MapMan bin: RNA biosynthesis > transcriptional regulation > transcription factor (OFP)
Identifier: 15.5.35
Parent bin: RNA biosynthesis > transcriptional regulation
